Organism: Cucumis sativus
Source: MapMan bin assignment (MapMan store resource 536)

Quality control (97):
csav3_1g001780, csav3_1g002890, csav3_1g005140, csav3_1g007990, csav3_1g009950, csav3_1g010860, csav3_1g011040, csav3_1g023030, csav3_1g035810, csav3_1g035820, csav3_1g036950, csav3_1g038690, csav3_1g038710, csav3_1g041320, csav3_1g041580, csav3_1g044020, csav3_1g046240, csav3_2g006990, csav3_2g009170, csav3_2g011210, csav3_2g012300, csav3_2g014990, csav3_2g029630, csav3_2g030000, csav3_2g034440,
csav3_3g002770, csav3_3g002780, csav3_3g003080, csav3_3g004810, csav3_3g005420, csav3_3g006720, csav3_3g010440, csav3_3g012670, csav3_3g013380, csav3_3g016810, csav3_3g017480, csav3_3g017600, csav3_3g019150, csav3_3g019250, csav3_3g022450, csav3_3g033560, csav3_3g033760, csav3_3g040660, csav3_3g046680, csav3_4g001560, csav3_4g001970, csav3_4g002420, csav3_4g008850, csav3_4g014660, csav3_4g024840,
csav3_4g025150, csav3_4g025700, csav3_4g026440, csav3_4g029080, csav3_4g029200, csav3_4g029380, csav3_4g032260, csav3_4g035900, csav3_4g036690, csav3_4g037840, csav3_5g000040, csav3_5g005880, csav3_5g008680, csav3_5g008690, csav3_5g008700, csav3_5g008750, csav3_5g008760, csav3_5g008780, csav3_5g015450, csav3_5g018740, csav3_5g026450, csav3_5g026520, csav3_5g028420, csav3_5g032190, csav3_5g033630,
csav3_5g035180, csav3_5g039380, csav3_6g001540, csav3_6g004820, csav3_6g006710, csav3_6g007640, csav3_6g009480, csav3_6g014140, csav3_6g016030, csav3_6g031130, csav3_6g039440, csav3_6g050390, csav3_6g051700, csav3_7g003110, csav3_7g008210, csav3_7g024760, csav3_7g025500, csav3_7g029160, csav3_7g029830, csav3_7g031320, csav3_7g033150, csav3_7g034770

Ubiquitin-proteasome system (515):
csav3_2g034930, csav3_5g006500, csav3_1g012230, csav3_7g021230, csav3_7g034340, csav3_6g001150, csav3_1g012850, csav3_4g004150, csav3_5g037460, csav3_4g008040, csav3_3g018440, csav3_1g033060, csav3_2g030290, csav3_4g027290, csav3_1g007470, csav3_6g032330, csav3_6g000990, csav3_3g017780, csav3_4g030490, csav3_5g028480, csav3_2g007600, csav3_5g014750, csav3_6g037650, csav3_4g029180, csav3_5g039100,
csav3_2g004570, csav3_6g051850, csav3_6g021810, csav3_3g047110, csav3_7g023880, csav3_6g016680, csav3_4g034160, csav3_3g040480, csav3_6g013390, csav3_3g038420, csav3_6g041270, csav3_6g021600, csav3_6g009350, csav3_7g022150, csav3_5g026990, csav3_5g033690, csav3_6g015370, csav3_3g049060, csav3_7g031810, csav3_3g008330, csav3_1g015050, csav3_2g015300, csav3_2g003050, csav3_6g043740, csav3_4g037520,
csav3_5g006240, csav3_7g007040, csav3_1g046270, csav3_3g008780, csav3_3g010160, csav3_2g025150, csav3_7g021370, csav3_3g008960, csav3_4g036280, csav3_3g008300, csav3_6g006240, csav3_4g000070, csav3_3g047940, csav3_6g034410, csav3_7g023260, csav3_6g022150, csav3_4g033350, csav3_5g006740, csav3_6g039810, csav3_6g021700, csav3_5g000720, csav3_4g032060, csav3_7g028740, csav3_5g031630, csav3_5g000970,
csav3_3g028460, csav3_6g038640, csav3_5g034480, csav3_1g001670, csav3_4g032200, csav3_2g029930, csav3_3g048940, csav3_5g032780, csav3_7g023870, csav3_7g028540, csav3_4g005420, csav3_6g023850, csav3_3g017700, csav3_3g045000, csav3_3g010030, csav3_3g033360, csav3_3g023200, csav3_5g035670, csav3_3g021820, csav3_2g029050, csav3_1g010110, csav3_4g032560, csav3_ung104770, csav3_3g020100, csav3_6g036880,
csav3_5g032680, csav3_4g011970, csav3_4g025810, csav3_1g034080, csav3_6g038860, csav3_3g042930, csav3_4g008910, csav3_6g003820, csav3_2g012890, csav3_3g002390, csav3_5g025490, csav3_6g039850, csav3_3g039810, csav3_3g009200, csav3_4g005650, csav3_5g037190, csav3_3g000340, csav3_1g032130, csav3_3g004860, csav3_ung159170, csav3_2g029950, csav3_4g024910, csav3_3g003540, csav3_7g033910, csav3_3g022510,
csav3_1g001880, csav3_3g000690, csav3_6g015220, csav3_2g017830, csav3_6g015970, csav3_5g004410, csav3_2g031540, csav3_3g010590, csav3_5g038750, csav3_2g035660, csav3_3g009220, csav3_6g034230, csav3_1g032400, csav3_3g032490, csav3_1g013030, csav3_5g025480, csav3_3g008830, csav3_4g023310, csav3_6g002290, csav3_5g000130, csav3_3g000620, csav3_6g012970, csav3_6g021310, csav3_7g028860, csav3_7g024060,
csav3_2g032490, csav3_4g023570, csav3_1g009120, csav3_4g017600, csav3_3g039090, csav3_3g009670, csav3_6g013580, csav3_1g009770, csav3_6g001760, csav3_1g045940, csav3_3g030130, csav3_6g050040, csav3_1g031840, csav3_7g025900, csav3_3g031070, csav3_6g013890, csav3_1g001310, csav3_1g000230, csav3_5g028180, csav3_7g007060, csav3_3g038130, csav3_5g033370, csav3_2g007460, csav3_2g031620, csav3_1g008330,
csav3_5g033570, csav3_5g002370, csav3_5g040450, csav3_4g013480, csav3_6g041880, csav3_3g039290, csav3_2g007900, csav3_6g034220, csav3_6g041810, csav3_2g017820, csav3_1g042830, csav3_5g037320, csav3_6g016920, csav3_6g016960, csav3_1g037020, csav3_5g038420, csav3_2g030130, csav3_3g047860, csav3_1g041100, csav3_4g012050, csav3_3g029930, csav3_4g032270, csav3_2g005080, csav3_1g013060, csav3_3g013600,
csav3_3g035730, csav3_5g018880, csav3_4g033370, csav3_6g003900, csav3_6g038790, csav3_4g009030, csav3_7g027200, csav3_3g000720, csav3_4g033700, csav3_5g002600, csav3_1g046510, csav3_6g037710, csav3_3g030970, csav3_2g025400, csav3_6g042590, csav3_3g014450, csav3_6g044040, csav3_2g002590, csav3_7g000420, csav3_3g034050, csav3_6g040090, csav3_7g008470, csav3_7g025230, csav3_6g007200, csav3_7g001800,
csav3_6g044020, csav3_1g003960, csav3_2g028900, csav3_4g036430, csav3_4g001190, csav3_3g041550, csav3_6g045190, csav3_1g046080, csav3_2g016460, csav3_6g037290, csav3_1g011930, csav3_1g008240, csav3_2g016590, csav3_4g028200, csav3_1g007190, csav3_3g006660, csav3_2g015050, csav3_ung234370, csav3_5g013610, csav3_2g005340, csav3_2g007910, csav3_7g022700, csav3_3g032450, csav3_2g006720, csav3_6g005840,
csav3_5g006070, csav3_6g049750, csav3_3g001870, csav3_6g037270, csav3_6g013170, csav3_3g000540, csav3_4g027900, csav3_2g029040, csav3_3g014220, csav3_3g029920, csav3_6g013770, csav3_1g006940, csav3_1g001800, csav3_6g015450, csav3_3g028500, csav3_1g011030, csav3_1g003120, csav3_6g001200, csav3_6g045220, csav3_3g043010, csav3_2g010130, csav3_7g022990, csav3_1g022880, csav3_3g007480, csav3_7g010150,
csav3_2g035620, csav3_3g035750, csav3_4g017290, csav3_4g025180, csav3_3g001250, csav3_4g025500, csav3_3g013920, csav3_6g021590, csav3_3g035880, csav3_6g042460, csav3_7g021390, csav3_3g015970, csav3_3g002450, csav3_6g044660, csav3_2g003240, csav3_6g047270, csav3_3g026310, csav3_1g002060, csav3_3g033840, csav3_3g023140, csav3_1g009310, csav3_5g030640, csav3_5g028100, csav3_3g017340, csav3_2g010990,
csav3_4g023460, csav3_6g049240, csav3_6g017300, csav3_5g040570, csav3_5g030420, csav3_1g008320, csav3_3g010910, csav3_2g016510, csav3_2g025990, csav3_5g002660, csav3_3g034750, csav3_3g003990, csav3_7g034900, csav3_5g031720, csav3_3g013100, csav3_5g036070, csav3_1g043180, csav3_7g031650, csav3_1g046530, csav3_1g005520, csav3_6g002140, csav3_2g003380, csav3_3g032680, csav3_3g035900, csav3_3g038710,
csav3_5g001180, csav3_3g026820, csav3_4g029140, csav3_1g004650, csav3_1g000970, csav3_4g007810, csav3_5g031600, csav3_1g019500, csav3_4g008890, csav3_5g039460, csav3_1g040790, csav3_3g005390, csav3_7g004390, csav3_3g012040, csav3_1g000330, csav3_3g019890, csav3_1g039940, csav3_1g043840, csav3_1g041850, csav3_3g012200, csav3_6g043750, csav3_3g041070, csav3_4g033770, csav3_2g012750, csav3_1g029620,
csav3_6g036820, csav3_5g040290, csav3_5g008440, csav3_7g006900, csav3_6g018970, csav3_4g008450, csav3_2g016050, csav3_7g021800, csav3_7g010210, csav3_6g043380, csav3_2g010310, csav3_5g002220, csav3_3g044300, csav3_6g038570, csav3_1g033840, csav3_1g003640, csav3_2g011480, csav3_5g001580, csav3_2g009110, csav3_4g025590, csav3_5g034690, csav3_2g031440, csav3_2g001130, csav3_1g005240, csav3_3g013720,
csav3_4g023170, csav3_6g048470, csav3_3g034880, csav3_4g006580, csav3_6g005440, csav3_6g022290, csav3_2g024370, csav3_3g000640, csav3_5g038090, csav3_6g016940, csav3_1g009260, csav3_6g021480, csav3_5g030400, csav3_6g013200, csav3_5g032450, csav3_4g002250, csav3_5g030810, csav3_3g034950, csav3_6g048090, csav3_3g021120, csav3_3g004200, csav3_3g041620, csav3_7g000960, csav3_2g014450, csav3_7g028820,
csav3_6g040650, csav3_7g031110, csav3_3g049040, csav3_7g021250, csav3_6g050110, csav3_6g014350, csav3_2g004220, csav3_6g036470, csav3_3g037700, csav3_5g037040, csav3_5g010310, csav3_2g016470, csav3_2g008010, csav3_7g025890, csav3_6g008580, csav3_1g008380, csav3_3g034200, csav3_3g041900, csav3_5g030440, csav3_7g003090, csav3_6g042520, csav3_4g007730, csav3_5g001920, csav3_4g032080, csav3_4g027070,
csav3_3g038160, csav3_4g035200, csav3_1g038740, csav3_5g017520, csav3_1g029480, csav3_7g001120, csav3_5g032430, csav3_2g031230, csav3_7g032060, csav3_2g014360, csav3_6g031420, csav3_1g028340, csav3_1g033990, csav3_3g031050, csav3_6g049120, csav3_6g006500, csav3_7g030450, csav3_3g030120, csav3_1g029490, csav3_2g016950, csav3_1g014010, csav3_1g038720, csav3_5g002160, csav3_7g027590, csav3_4g024180,
csav3_4g031710, csav3_1g009650, csav3_6g041160, csav3_5g023210, csav3_6g031140, csav3_7g001330, csav3_5g036650, csav3_6g005910, csav3_5g036660, csav3_4g027170, csav3_2g028400, csav3_6g014120, csav3_5g027340, csav3_3g028620, csav3_5g005740, csav3_3g035510, csav3_6g005650, csav3_3g047780, csav3_3g019900, csav3_4g027690, csav3_2g028370, csav3_1g009320, csav3_3g036630, csav3_6g047290, csav3_4g023260,
csav3_1g017240, csav3_3g010450, csav3_1g008570, csav3_2g007490, csav3_7g001260, csav3_1g009140, csav3_5g036060, csav3_3g014860, csav3_4g006830, csav3_2g026530, csav3_2g010640, csav3_4g009650, csav3_1g036400, csav3_5g030620, csav3_3g047620, csav3_6g015320, csav3_3g048290, csav3_5g001770, csav3_2g030350, csav3_4g000400, csav3_1g043860, csav3_5g020690, csav3_3g038010, csav3_1g013000, csav3_3g008560,
csav3_1g036140, csav3_1g042670, csav3_3g015120, csav3_5g034230, csav3_5g014460, csav3_3g046770, csav3_4g034690, csav3_1g038610, csav3_2g031390, csav3_2g018140, csav3_5g024810, csav3_6g004100, csav3_5g036120, csav3_4g027440, csav3_5g008220

Autophagy (44):
csav3_1g000870, csav3_1g008830, csav3_1g010710, csav3_1g039320, csav3_1g039890, csav3_2g007690, csav3_2g007770, csav3_2g011360, csav3_2g011600, csav3_2g024650, csav3_2g033570, csav3_2g034910, csav3_3g003750, csav3_3g008850, csav3_3g009230, csav3_3g012500, csav3_3g018020, csav3_3g018540, csav3_3g022520, csav3_3g022880, csav3_3g034550, csav3_3g043520, csav3_4g004080, csav3_4g008330, csav3_4g030430,
csav3_4g033230, csav3_5g004160, csav3_5g010530, csav3_5g012900, csav3_5g039250, csav3_6g008300, csav3_6g008380, csav3_6g008640, csav3_6g009210, csav3_6g018840, csav3_6g041860, csav3_6g042980, csav3_6g049010, csav3_6g050860, csav3_7g026720, csav3_7g028450, csav3_7g029030, csav3_7g030480, csav3_ung229020

Proteolysis (315):
csav3_4g025200, csav3_1g008570, csav3_4g014600, csav3_3g012440, csav3_2g007040, csav3_3g050000, csav3_3g016260, csav3_5g034070, csav3_3g009840, csav3_3g021610, csav3_6g048840, csav3_7g031720, csav3_4g001270, csav3_7g025890, csav3_3g043370, csav3_1g017110, csav3_4g031970, csav3_2g016610, csav3_3g034860, csav3_5g008520, csav3_3g008570, csav3_1g033930, csav3_2g005010, csav3_3g017890, csav3_3g002300,
csav3_7g032490, csav3_3g014200, csav3_5g037500, csav3_2g030710, csav3_3g040930, csav3_2g028240, csav3_5g004590, csav3_5g004660, csav3_5g021850, csav3_1g006120, csav3_2g014590, csav3_2g001610, csav3_5g026980, csav3_5g037530, csav3_1g023040, csav3_3g037790, csav3_6g019170, csav3_3g037610, csav3_5g036420, csav3_6g003120, csav3_6g004990, csav3_2g019730, csav3_7g026940, csav3_1g007570, csav3_3g003900,
csav3_2g005020, csav3_5g026050, csav3_3g047410, csav3_4g002010, csav3_1g002560, csav3_2g007500, csav3_2g028220, csav3_6g050250, csav3_3g004650, csav3_2g028540, csav3_3g012490, csav3_1g000150, csav3_6g045700, csav3_4g005800, csav3_5g037580, csav3_6g003790, csav3_1g014340, csav3_5g036030, csav3_3g050010, csav3_5g027440, csav3_2g032390, csav3_6g014520, csav3_6g006450, csav3_1g040020, csav3_1g004620,
csav3_5g035300, csav3_1g003730, csav3_7g007100, csav3_3g045520, csav3_7g031970, csav3_5g037600, csav3_2g016840, csav3_4g034870, csav3_4g031230, csav3_5g031900, csav3_3g002090, csav3_1g006520, csav3_3g012530, csav3_5g039370, csav3_3g021700, csav3_1g041110, csav3_2g008690, csav3_3g039640, csav3_3g039410, csav3_3g034770, csav3_7g029970, csav3_5g031460, csav3_7g023270, csav3_1g015350, csav3_6g032440,
csav3_7g013890, csav3_2g012570, csav3_3g037600, csav3_3g043740, csav3_5g037610, csav3_3g044080, csav3_5g025750, csav3_3g008710, csav3_3g036430, csav3_4g028130, csav3_2g026160, csav3_3g013680, csav3_6g014540, csav3_3g031770, csav3_1g000100, csav3_2g020870, csav3_7g000190, csav3_5g035550, csav3_3g017870, csav3_2g003410, csav3_5g013360, csav3_2g010550, csav3_5g029100, csav3_3g012450, csav3_4g006960,
csav3_2g014390, csav3_3g017860, csav3_5g014630, csav3_3g046020, csav3_5g002680, csav3_4g033970, csav3_4g035880, csav3_1g036040, csav3_6g013340, csav3_2g028230, csav3_6g014500, csav3_3g028410, csav3_2g021150, csav3_1g014620, csav3_5g037640, csav3_5g013700, csav3_5g037550, csav3_1g000710, csav3_1g006550, csav3_5g036260, csav3_7g034370, csav3_1g024300, csav3_1g034330, csav3_6g046010, csav3_1g044380,
csav3_4g006950, csav3_1g003720, csav3_1g010600, csav3_7g007880, csav3_7g028220, csav3_1g011960, csav3_6g032260, csav3_2g007680, csav3_3g001040, csav3_3g016470, csav3_5g004260, csav3_2g017000, csav3_6g035840, csav3_5g037520, csav3_1g037960, csav3_6g040920, csav3_5g027370, csav3_5g037570, csav3_5g040540, csav3_5g013690, csav3_1g046090, csav3_3g012540, csav3_5g038040, csav3_5g003180, csav3_7g008340,
csav3_5g037510, csav3_3g040910, csav3_4g035860, csav3_4g002350, csav3_2g025690, csav3_1g015340, csav3_7g025400, csav3_5g023750, csav3_6g031580, csav3_6g041410, csav3_5g037630, csav3_4g008810, csav3_5g008500, csav3_1g044140, csav3_4g021990, csav3_6g006430, csav3_1g013570, csav3_5g001140, csav3_1g045190, csav3_6g018620, csav3_3g019880, csav3_6g047460, csav3_2g029200, csav3_1g000700, csav3_5g005980,
csav3_6g001270, csav3_3g012470, csav3_4g025100, csav3_5g003910, csav3_4g008500, csav3_7g024890, csav3_6g041550, csav3_3g016360, csav3_3g007430, csav3_1g001480, csav3_4g037590, csav3_6g034300, csav3_4g034650, csav3_1g046460, csav3_3g040960, csav3_6g016700, csav3_6g006800, csav3_4g013460, csav3_7g034030, csav3_3g003520, csav3_1g044400, csav3_4g036760, csav3_1g008290, csav3_1g031830, csav3_ung106770,
csav3_5g036810, csav3_5g013680, csav3_7g028270, csav3_3g013660, csav3_6g043840, csav3_5g037560, csav3_4g036350, csav3_1g029260, csav3_3g027030, csav3_6g052130, csav3_3g031780, csav3_2g005330, csav3_1g003220, csav3_2g028440, csav3_2g007510, csav3_5g008510, csav3_5g037590, csav3_4g006940, csav3_5g013330, csav3_6g047440, csav3_3g016900, csav3_7g002070, csav3_6g040190, csav3_2g006650, csav3_5g000640,
csav3_2g007520, csav3_1g041920, csav3_7g030650, csav3_3g008020, csav3_4g035670, csav3_5g014820, csav3_2g026250, csav3_3g003920, csav3_2g009390, csav3_5g037980, csav3_2g030370, csav3_2g006580, csav3_2g029140, csav3_3g029920, csav3_3g017420, csav3_1g017120, csav3_3g000570, csav3_2g015130, csav3_1g017140, csav3_5g003660, csav3_4g005900, csav3_4g009140, csav3_5g013840, csav3_3g042950, csav3_3g038400,
csav3_2g001680, csav3_1g003710, csav3_6g014510, csav3_6g030970, csav3_6g045790, csav3_6g041050, csav3_3g016510, csav3_6g032190, csav3_7g005790, csav3_6g037140, csav3_4g014730, csav3_3g037580, csav3_3g003960, csav3_6g041440, csav3_4g030510, csav3_7g002320, yp_247625.1, csav3_7g030700, csav3_1g006510, csav3_3g013670, csav3_6g047450, csav3_6g043480, csav3_1g041650, csav3_7g016170, csav3_5g025440,
csav3_5g029540, csav3_2g015990, csav3_2g025240, csav3_5g037540, csav3_6g041540, csav3_1g041070, csav3_4g037130, csav3_6g052690, csav3_3g002750, csav3_1g029770, csav3_4g033980, csav3_6g034390, csav3_1g029010, csav3_5g008530, csav3_6g051240

Storage (23):
csav3_1g033780, csav3_2g001740, csav3_2g001750, csav3_2g001760, csav3_2g012740, csav3_2g018250, csav3_3g005360, csav3_3g011770, csav3_3g013090, csav3_3g019060, csav3_3g019070, csav3_3g022240, csav3_3g022250, csav3_3g022260, csav3_3g022280, csav3_4g027320, csav3_5g004860, csav3_6g021660, csav3_6g021940, csav3_6g046100, csav3_7g024040, csav3_7g025820, csav3_7g027740

Repair (1):
csav3_1g000930

MapMan bin: Protein homeostasis
Identifier: 19
Child terms with annotated genes: Protein homeostasis > protein quality control (97); Protein homeostasis > ubiquitin-proteasome system (515); Protein homeostasis > autophagy (44); Protein homeostasis > proteolysis (315); Protein homeostasis > protein storage (23); Protein homeostasis > protein repair (1)
